Carubv10016289m.g targets
Capsella rubella, PlantRegMap

Method: promoter scan with the factor's binding motif, no further support

Genes with the motif in their promoter (468):
Carubv10022012m.g, Carubv10009662m.g, Carubv10021024m.g, Carubv10026326m.g, Carubv10024119m.g, Carubv10016116m.g, Carubv10007076m.g, Carubv10025694m.g, Carubv10021947m.g, Carubv10010450m.g, Carubv10004603m.g, Carubv10014782m.g, Carubv10010869m.g, Carubv10019416m.g, Carubv10027121m.g, Carubv10012451m.g, Carubv10007569m.g, Carubv10003052m.g, Carubv10018009m.g, Carubv10010070m.g, Carubv10012169m.g, Carubv10021452m.g, Carubv10005956m.g, Carubv10028629m.g, Carubv10010178m.g,
Carubv10004234m.g, Carubv10012948m.g, Carubv10025060m.g, Carubv10005213m.g, Carubv10016293m.g, Carubv10013597m.g, Carubv10019122m.g, Carubv10024585m.g, Carubv10014088m.g, Carubv10002165m.g, Carubv10021857m.g, Carubv10010295m.g, Carubv10022029m.g, Carubv10021135m.g, Carubv10023181m.g, Carubv10019905m.g, Carubv10008345m.g, Carubv10005960m.g, Carubv10005363m.g, Carubv10019863m.g, Carubv10002775m.g, Carubv10012704m.g, Carubv10004825m.g, Carubv10020655m.g, Carubv10026347m.g,
Carubv10020059m.g, Carubv10008787m.g, Carubv10001277m.g, Carubv10012383m.g, Carubv10011143m.g, Carubv10019564m.g, Carubv10006955m.g, Carubv10021034m.g, Carubv10008934m.g, Carubv10024942m.g, Carubv10006944m.g, Carubv10015577m.g, Carubv10020359m.g, Carubv10024659m.g, Carubv10022625m.g, Carubv10007559m.g, Carubv10001842m.g, Carubv10014669m.g, Carubv10006090m.g, Carubv10003782m.g, Carubv10018676m.g, Carubv10002730m.g, Carubv10000975m.g, Carubv10001097m.g, Carubv10003730m.g,
Carubv10000458m.g, Carubv10013386m.g, Carubv10011313m.g, Carubv10014217m.g, Carubv10012299m.g, Carubv10025023m.g, Carubv10026184m.g, Carubv10003518m.g, Carubv10008392m.g, Carubv10016424m.g, Carubv10003591m.g, Carubv10007831m.g, Carubv10002702m.g, Carubv10003799m.g, Carubv10022505m.g, Carubv10007214m.g, Carubv10020898m.g, Carubv10013266m.g, Carubv10020983m.g, Carubv10017586m.g, Carubv10003236m.g, Carubv10016216m.g, Carubv10021370m.g, Carubv10004180m.g, Carubv10017827m.g,
Carubv10014957m.g, Carubv10001442m.g, Carubv10004075m.g, Carubv10005071m.g, Carubv10001297m.g, Carubv10002411m.g, Carubv10015538m.g, Carubv10006143m.g, Carubv10022597m.g, Carubv10015610m.g, Carubv10021756m.g, Carubv10004520m.g, Carubv10006641m.g, Carubv10007084m.g, Carubv10000493m.g, Carubv10027308m.g, Carubv10007877m.g, Carubv10007452m.g, Carubv10019712m.g, Carubv10022122m.g, Carubv10001860m.g, Carubv10026910m.g, Carubv10012789m.g, Carubv10026123m.g, Carubv10019523m.g,
Carubv10026407m.g, Carubv10018114m.g, Carubv10027151m.g, Carubv10024640m.g, Carubv10023370m.g, Carubv10004358m.g, Carubv10025015m.g, Carubv10020481m.g, Carubv10019719m.g, Carubv10017219m.g, Carubv10018564m.g, Carubv10022097m.g, Carubv10022270m.g, Carubv10022361m.g, Carubv10027450m.g, Carubv10022879m.g, Carubv10020587m.g, Carubv10026412m.g, Carubv10006606m.g, Carubv10023348m.g, Carubv10006008m.g, Carubv10016593m.g, Carubv10011747m.g, Carubv10017712m.g, Carubv10005373m.g,
Carubv10017754m.g, Carubv10013689m.g, Carubv10020231m.g, Carubv10008954m.g, Carubv10026196m.g, Carubv10021422m.g, Carubv10018332m.g, Carubv10007466m.g, Carubv10021236m.g, Carubv10025704m.g, Carubv10015315m.g, Carubv10021764m.g, Carubv10000113m.g, Carubv10009736m.g, Carubv10007716m.g, Carubv10020045m.g, Carubv10001654m.g, Carubv10007143m.g, Carubv10016024m.g, Carubv10004278m.g, Carubv10013721m.g, Carubv10020491m.g, Carubv10028485m.g, Carubv10015226m.g, Carubv10012452m.g,
Carubv10020589m.g, Carubv10005932m.g, Carubv10002138m.g, Carubv10001513m.g, Carubv10005927m.g, Carubv10025034m.g, Carubv10006063m.g, Carubv10019292m.g, Carubv10016622m.g, Carubv10016947m.g, Carubv10017414m.g, Carubv10004848m.g, Carubv10019269m.g, Carubv10006287m.g, Carubv10028503m.g, Carubv10021748m.g, Carubv10009428m.g, Carubv10028115m.g, Carubv10005586m.g, Carubv10009586m.g, Carubv10010235m.g, Carubv10019326m.g, Carubv10013629m.g, Carubv10020394m.g, Carubv10010383m.g,
Carubv10023663m.g, Carubv10000590m.g, Carubv10002739m.g, Carubv10020980m.g, Carubv10026727m.g, Carubv10000868m.g, Carubv10027492m.g, Carubv10002172m.g, Carubv10014064m.g, Carubv10000089m.g, Carubv10003397m.g, Carubv10003095m.g, Carubv10021586m.g, Carubv10026434m.g, Carubv10023775m.g, Carubv10019038m.g, Carubv10019658m.g, Carubv10016663m.g, Carubv10015820m.g, Carubv10014773m.g, Carubv10028570m.g, Carubv10025231m.g, Carubv10016141m.g, Carubv10018656m.g, Carubv10014282m.g,
Carubv10005082m.g, Carubv10007862m.g, Carubv10009705m.g, Carubv10000754m.g, Carubv10010860m.g, Carubv10028374m.g, Carubv10002878m.g, Carubv10001757m.g, Carubv10009900m.g, Carubv10026545m.g, Carubv10017352m.g, Carubv10023958m.g, Carubv10021395m.g, Carubv10009310m.g, Carubv10006250m.g, Carubv10025009m.g, Carubv10015862m.g, Carubv10025661m.g, Carubv10016998m.g, Carubv10008141m.g, Carubv10015825m.g, Carubv10023588m.g, Carubv10023509m.g, Carubv10023980m.g, Carubv10024692m.g,
Carubv10004718m.g, Carubv10000914m.g, Carubv10012880m.g, Carubv10016188m.g, Carubv10019581m.g, Carubv10025224m.g, Carubv10016732m.g, Carubv10013560m.g, Carubv10005543m.g, Carubv10001732m.g, Carubv10009356m.g, Carubv10026774m.g, Carubv10007759m.g, Carubv10005517m.g, Carubv10017889m.g, Carubv10005893m.g, Carubv10013090m.g, Carubv10008468m.g, Carubv10011074m.g, Carubv10022740m.g, Carubv10027278m.g, Carubv10013701m.g, Carubv10002412m.g, Carubv10019455m.g, Carubv10017968m.g,
Carubv10010287m.g, Carubv10002947m.g, Carubv10000423m.g, Carubv10025525m.g, Carubv10002030m.g, Carubv10018946m.g, Carubv10007184m.g, Carubv10000931m.g, Carubv10017399m.g, Carubv10005315m.g, Carubv10012953m.g, Carubv10016288m.g, Carubv10025453m.g, Carubv10003166m.g, Carubv10027627m.g, Carubv10025655m.g, Carubv10025510m.g, Carubv10011466m.g, Carubv10018026m.g, Carubv10018115m.g, Carubv10002670m.g, Carubv10009796m.g, Carubv10002234m.g, Carubv10011995m.g, Carubv10001608m.g,
Carubv10024420m.g, Carubv10025237m.g, Carubv10022856m.g, Carubv10004953m.g, Carubv10019067m.g, Carubv10023435m.g, Carubv10002131m.g, Carubv10025875m.g, Carubv10022654m.g, Carubv10011792m.g, Carubv10022827m.g, Carubv10020205m.g, Carubv10018443m.g, Carubv10010488m.g, Carubv10007406m.g, Carubv10018836m.g, Carubv10004321m.g, Carubv10019594m.g, Carubv10019272m.g, Carubv10017459m.g, Carubv10013368m.g, Carubv10007242m.g, Carubv10008102m.g, Carubv10010350m.g, Carubv10013284m.g,
Carubv10015852m.g, Carubv10018720m.g, Carubv10003319m.g, Carubv10003202m.g, Carubv10010546m.g, Carubv10016066m.g, Carubv10022086m.g, Carubv10006349m.g, Carubv10026890m.g, Carubv10006289m.g, Carubv10025899m.g, Carubv10019047m.g, Carubv10019022m.g, Carubv10010254m.g, Carubv10026440m.g, Carubv10018407m.g, Carubv10013505m.g, Carubv10021608m.g, Carubv10020891m.g, Carubv10028426m.g, Carubv10017241m.g, Carubv10025202m.g, Carubv10014706m.g, Carubv10004671m.g, Carubv10006498m.g,
Carubv10013659m.g, Carubv10024949m.g, Carubv10004480m.g, Carubv10002386m.g, Carubv10001972m.g, Carubv10023621m.g, Carubv10000553m.g, Carubv10027716m.g, Carubv10027946m.g, Carubv10027264m.g, Carubv10006218m.g, Carubv10013361m.g, Carubv10017063m.g, Carubv10002019m.g, Carubv10023000m.g, Carubv10007480m.g, Carubv10018889m.g, Carubv10008735m.g, Carubv10024226m.g, Carubv10027497m.g, Carubv10015111m.g, Carubv10025347m.g, Carubv10000101m.g, Carubv10020667m.g, Carubv10003874m.g,
Carubv10023135m.g, Carubv10012219m.g, Carubv10008500m.g, Carubv10024506m.g, Carubv10013730m.g, Carubv10007484m.g, Carubv10010208m.g, Carubv10015758m.g, Carubv10017324m.g, Carubv10002661m.g, Carubv10001022m.g, Carubv10005965m.g, Carubv10027972m.g, Carubv10008559m.g, Carubv10012335m.g, Carubv10026954m.g, Carubv10017314m.g, Carubv10022465m.g, Carubv10004698m.g, Carubv10026780m.g, Carubv10025311m.g, Carubv10016783m.g, Carubv10013059m.g, Carubv10024833m.g, Carubv10021535m.g,
Carubv10021672m.g, Carubv10014032m.g, Carubv10002247m.g, Carubv10018900m.g, Carubv10000168m.g, Carubv10005783m.g, Carubv10017635m.g, Carubv10017560m.g, Carubv10016227m.g, Carubv10020519m.g, Carubv10016994m.g, Carubv10008754m.g, Carubv10025360m.g, Carubv10017683m.g, Carubv10011889m.g, Carubv10016471m.g, Carubv10004099m.g, Carubv10006373m.g, Carubv10005655m.g, Carubv10022637m.g, Carubv10024953m.g, Carubv10024243m.g, Carubv10020680m.g, Carubv10013176m.g, Carubv10012221m.g,
Carubv10002664m.g, Carubv10001704m.g, Carubv10009938m.g, Carubv10014842m.g, Carubv10028247m.g, Carubv10004666m.g, Carubv10006142m.g, Carubv10004777m.g, Carubv10007506m.g, Carubv10025010m.g, Carubv10006459m.g, Carubv10016876m.g, Carubv10016200m.g, Carubv10001121m.g, Carubv10021884m.g, Carubv10011942m.g, Carubv10010243m.g, Carubv10005134m.g, Carubv10027258m.g, Carubv10016317m.g, Carubv10015337m.g, Carubv10010950m.g, Carubv10014710m.g, Carubv10008910m.g, Carubv10021929m.g,
Carubv10003657m.g, Carubv10024741m.g, Carubv10021757m.g, Carubv10000930m.g, Carubv10019502m.g, Carubv10020251m.g, Carubv10016760m.g, Carubv10016569m.g, Carubv10003615m.g, Carubv10018590m.g, Carubv10001588m.g, Carubv10021598m.g, Carubv10023728m.g, Carubv10004208m.g, Carubv10006004m.g, Carubv10007358m.g, Carubv10022214m.g, Carubv10001418m.g
